Organism: Legionella erythra. Proteins placed by automatic annotation (unreviewed entries).

Member: long-chain-acyl-CoA dehydrogenase (EC 1.3.8.8); medium-chain acyl-CoA dehydrogenase (EC 1.3.8.7). Genes: fadE (Lery_1023, A0A0W0TQS1), Lery_0256 (A0A0W0TVB4)
  a long-chain 2,3-saturated fatty acyl-CoA + oxidized [electron-transfer flavoprotein] + H(+) = a long-chain (2E)-enoyl-CoA + reduced [electron-transfer flavoprotein] [RHEA:17721]
  a medium-chain 2,3-saturated fatty acyl-CoA + oxidized [electron-transfer flavoprotein] + H(+) = a medium-chain (2E)-enoyl-CoA + reduced [electron-transfer flavoprotein] [RHEA:14477]
Member: 3-hydroxyacyl-CoA dehydrogenase (EC 1.1.1.35). Genes: yfcX (Lery_1745, A0A0W0TLZ6), fadB (Lery_1142, A0A0W0TRD3)
  a (3S)-3-hydroxyacyl-CoA + NAD(+) = a 3-oxoacyl-CoA + NADH + H(+) [RHEA:22432]

Pathway: fatty acid beta-oxidation (lipid metabolism) in Legionella erythra.
